Exchange and demand reactions in Desulfitobacterium metallireducens DSM 15288 853 15A
Subsystem of EMBL GEMs Desulfitobacterium metallireducens DSM 15288 853 15A, a genome-scale metabolic model of Desulfitobacterium metallireducens DSM 15288 853 15A. It holds 127 reactions.

Boundary reactions, extracellular space, both ways: H2O; H+; Bicarbonate; 2-Phosphoglycolate; L-Leucine; 3-Methylbutanoic acid; L-alanine-D-glutamate-meso-2,6-diaminoheptanedioate; 4-Hydroxybenzoate; L-Alanine; Chloride; 4-Aminobutanoate; Acetoacetate; Acetaldehyde; Acetate; N-Acetylneuraminate; Phosphate; Ammonium; Adenine; L-Malate; D-Alanyl-D-alanine; L-Cysteine; D-Alanine; L-Glutamine; Glycine; L-Serine; L-Threonine; L-Arginine; Cys-Gly; Maltose; N-Acetyl-D-glucosamine(anhydrous)N-Acetylmuramic acid; Fe3+; L-Lysine; L-Phenylalanine; Arsenite; Arsenate; Potassium; L-Proline; Beta-Alanine; Methanol; Butyrate (n-C4:0); Benzoate; Calcium; 1,5-Diaminopentane; Magnesium; Mn2+; Co2+; Zinc; Succinate; Formate; CO2; Cytosine; Cu2+; O2; L-Glutamate; Decanoate (n-C10:0); Dihydroxyacetone; D-Lactate; D-Serine; D-Galacturonate; Ethanolamine; Ethanol; H2; Fe2+; Folate; Sn-Glycero-3-phosphoethanolamine; Glycerophosphoglycerol; Galactitol; D-Glucuronate; Glycolate; Glycerol; Guanine; Hydrogen sulfide; L-Histidine; 3-(3-hydroxy-phenyl)propionate; Hypoxanthine; Taurine; L-Isoleucine; Myo-Inositol; L-Lactate; D-Malate; Two linked disacharide pentapeptide murein units (uncrosslinked, middle of chain); Two disacharide linked murein units, pentapeptide crosslinked tetrapeptide (A2pm->D-ala) (middle of chain); Two disacharide linked murein units, pentapeptide corsslinked tripeptide (A2pm->A2pm) (middle of chain); Three linked disacharide pentapeptide murein units (uncrosslinked, middle of chain); Three disacharide linked murein units (pentapeptide crosslinked tetrapeptide (A2pm->D-ala) tetrapeptide corsslinked tetrapeptide (A2pm->D-ala)) (middle of chain); Two disacharide linked murein units, tetrapeptide corsslinked tetrapeptide (A2pm->D-ala) (middle of chain); Three disacharide linked murein units (tetrapeptide crosslinked tetrapeptide (A2pm->D-ala) & tetrapeptide corsslinked tetrapeptide (A2pm->D-ala)) (middle of chain); Two linked disacharide pentapeptide and tetrapeptide murein units (uncrosslinked, middle of chain); Two linked disacharide tetrapeptide murein units (uncrosslinked, middle of chain); Two linked disacharide tetrapeptide and tripeptide murein units (uncrosslinked, middle of chain); Two linked disacharide pentapeptide and tripeptide murein units (uncrosslinked, middle of chain); Melibiose; L-Methionine; Molybdate; Undecaprenyl-diphospho-N-acetylmuramoyl-(N-acetylglucosamine)-L-ala-D-glu-meso-2,6-diaminopimeloyl-D-ala-D-ala; Undecaprenyl diphosphate; Methanesulfonate; Nitrite; Nitrate; Undecaprenyl diphosphate galactose-rhamnose-mannose-abequose-acetyl; Octanoate (n-C8:0); Propionate (n-C3:0); 1-Propanol; L-Prolinylglycine; Putrescine; Pyruvate; Sulfate; Urate; L-Tryptophan; L-Tyrosine; L-Valine; Raffinose; Spermidine; Urea; Sulfite; Sulfur; Sucrose; L-tartrate; Thiamin; Toluene; Undecaprenyl phosphate; Uracil; Xanthine.

Boundary reactions, cytosol, leaves the system: 4-Hydroxy-benzyl alcohol; 5'-deoxyribose; Bis-molybdopterin guanine dinucleotide; Siroheme.